# Amino acid metabolism > degradation > arginine > arginase

Organism: Oryza sativa Kitaake
Source: MapMan bin assignment (PLAZA 5.0)

Genes assigned to this bin (1):
- OsKitaake04g002900

Identifier: 4.2.1.1
Parent bin: Amino acid metabolism > degradation > arginine
